A KEGG organism pathway
Organism: Scyliorhinus canicula (smaller spotted catshark) (Eukaryotes > Animals > other Vertebrates > Cartilaginous fishes)
The steps and any description are KEGG's general ones. This genome's genes are matched to them by orthology.

Interactions and regulation (reference wiring, genes placed by orthology):
  Key: -> activation, -| inhibition, => induced expression, =| repressed expression, --- binding, -+- dissociation, ..> indirect effect, -/- lost interaction, ... state change.
  irak4 --- myd88
  nfkbiab/119957934 [NFKBIA] --- rel
  119956869 [DUOX] -> Hydrogen peroxide
  map3k4 -> 119979121 [MAP2K3] (phosphorylation)
  119979121 [MAP2K3] -> mapk11 group (mapk11, 119973410 [P38], zgc:171775, 119978379 [P38], 119978987 [P38]) (phosphorylation)
  mapk11 group -> atf2 (phosphorylation)
  birc2 --- 119959829 [CASP8] (ubiquitination)
  119959829 [CASP8] --- fadd
  map3k7 --- tab2
  ikbkb -> nfkb1 (phosphorylation)
  faf1 -| nfkb1

Genes:
  pglyrp6 (119957124): peptidoglycan recognition protein [K01446]
  119962931: peptidoglycan recognition protein [K01446]
  fadd (119971990): FAS-associated death domain protein [K02373]
  nfkb1 (119963568): nuclear factor NF-kappa-B p105 subunit [K02580]
  119959829: caspase 8 [K04398; EC 3.4.22.61]
  tab2 (119970522): TAK1-binding protein 2 [K04404]
  map3k7 (119967272): (RefSeq) mitogen-activated protein kinase kinase kinase 7 isoform X1 [K04427; EC 2.7.11.25]
  map3k4 (119969594): (RefSeq) mitogen-activated protein kinase kinase kinase 4 isoform X1 [K04428; EC 2.7.11.25]
  119979121: dual specificity mitogen-activated protein kinase kinase 3-like isoform X1 [K04432; EC 2.7.12.2]
  mapk8a (119956050): mitogen-activated protein kinase 8 isoform X1 [K04440; EC 2.7.11.24]
  mapk10 (119963123): (RefSeq) mitogen-activated protein kinase 10 isoform X1 [K04440; EC 2.7.11.24]
  119965253: mitogen-activated protein kinase 9 [K04440; EC 2.7.11.24]
  mapk11 (119973409): (RefSeq) mitogen-activated protein kinase 11 isoform X1 [K04441; EC 2.7.11.24]
  119973410: mitogen-activated protein kinase 12-like [K04441; EC 2.7.11.24]
  zgc:171775 (119973891): (RefSeq) STKc_p38 domain-containing protein [K04441; EC 2.7.11.24]
  119978379: mitogen-activated protein kinase 13-like isoform X1 [K04441; EC 2.7.11.24]
  119978987: mitogen-activated protein kinase 14 isoform X1 [K04441; EC 2.7.11.24]
  jun (119964624): transcription factor AP-1 [K04448]
  atf2 (119961885): cyclic AMP-dependent transcription factor ATF-2 [K04450]
  myd88 (119972324): myeloid differentiation primary response protein MyD88 [K04729]
  irak4 (119954852): interleukin-1 receptor-associated kinase 4-like [K04733; EC 2.7.11.1]
  nfkbiab (119954910): NF-kappa-B inhibitor alpha [K04734]
  119957934: NF-kappa-B inhibitor alpha [K04734]
  ikbkb (119957358): (RefSeq) LOW QUALITY PROTEIN: inhibitor of nuclear factor kappa-B kinase subunit beta [K07209; EC 2.7.11.10]
  rel (119972437): c-Rel proto-oncogene protein [K09254]
  ank2b (119963303): (RefSeq) ankyrin-2b isoform X1 [K09255]
  119956869: LOW QUALITY PROTEIN: dual oxidase 2-like [K13411; EC 1.6.3.1, 1.11.1.-]
  birc2 (119977147): baculoviral IAP repeat-containing protein 2/3 [K16060]
  faf1 (119964599): FAS-associated factor 1 [K20703]

The pathway described above: Toll and Imd signaling pathway - Scyliorhinus canicula (smaller spotted catshark)
KEGG pathway scau04624
Class: Organismal Systems > Immune system
